Pathway: Glycine, serine and threonine metabolism - Anaplasma platys
KEGG pathway aplt00260
Organism: Anaplasma platys (Prokaryotes > Bacteria > Alphaproteobacteria > Anaplasma)
The steps and any description are KEGG's general ones. This genome's genes are matched to them by orthology.
Class: Metabolism > Amino acid metabolism

## Reactions
  4-Phospho-L-aspartate => L-Aspartate 4-semialdehyde. L-Aspartate 4-semialdehyde + Orthophosphate + NADP+ <=> 4-Phospho-L-aspartate + NADPH + H+ (R02291, EC 1.2.1.11). Catalysed by aspartate-semialdehyde dehydrogenase: asd2 (ANPL_00065).
  Glycine <=> L-Serine. 5,10-Methylenetetrahydrofolate + Glycine + H2O <=> Tetrahydrofolate + L-Serine (R00945, EC 2.1.2.1). Catalysed by glycine hydroxymethyltransferase: glyA (ANPL_00760).
  Dihydrolipoylprotein => Lipoylprotein. Dihydrolipoylprotein + NAD+ <=> Lipoylprotein + NADH + H+ (R03815, EC 1.8.1.4). Catalysed by dihydrolipoyl dehydrogenase: lpd3 (ANPL_01655), lpdG (ANPL_03855).
  Glycine => 5-Aminolevulinate. Succinyl-CoA + Glycine <=> 5-Aminolevulinate + CoA + CO2 (R00830, EC 2.3.1.37). Catalysed by 5-aminolevulinate synthase: hemA (ANPL_04345).
  L-Serine => Phosphatidylserine. CDP-diacylglycerol + L-Serine <=> CMP + Phosphatidylserine (R01800, EC 2.7.8.8). Catalysed by CDP-diacylglycerol---serine O-phosphatidyltransferase: ANPL_02085.
  2-Phospho-D-glycerate <=> 3-Phospho-D-glycerate (R01518, EC 5.4.2.12). Catalysed by 2,3-bisphosphoglycerate-independent phosphoglycerate mutase: gpmI (ANPL_01640).
